Organism: Arabidopsis thaliana
Source: MapMan bin assignment (PLAZA 5.0)

Genes assigned to this bin (3):
- AT4G13780
- AT2G40660 (Nucleic acid-binding, OB-fold-like protein)
- OVA1

MapMan bin: Protein biosynthesis > aminoacyl-tRNA synthetase activities > methionine-tRNA ligase
Identifier: 17.2.14
Parent bin: Protein biosynthesis > aminoacyl-tRNA synthetase activities
